Organism: Aureimonas flava. Proteins placed by automatic annotation (unreviewed entries).

Sub-pathway: sn-glycerol 3-phosphate from glycerol
Step 1 of 1: glycerol kinase (EC 2.7.1.30). Genes: glpK (D3218_05935, A0A3A1WNZ6)
  glycerol + ATP = sn-glycerol 3-phosphate + ADP + H(+) [RHEA:21644]

Pathway: glycerol degradation via glycerol kinase pathway (polyol metabolism) in Aureimonas flava.
